One subsystem of EMBL GEMs Bacillus novalis FJAT 14227, a genome-scale metabolic model of Bacillus novalis FJAT 14227: 12 reactions and 17 genes.
The model file names no subsystems; reactions are grouped by the subsystem or pathway that their identifiers have in BiGG, VMH, KEGG or MetaCyc, so a group may be only a fragment of its pathway.

reaction | equation | compartment | EC | gene rule | PMID
Alanyl aminopeptidase (cys-gly) | Cys-Gly + H2O => L-Cysteine + Glycine | cytosol | 3.4.13.18 | WP_066090377.1 or WP_066091415.1 | -
Cysteine synthase  Thiosulfate | O-Acetyl-L-serine + Reduced thioredoxin + Thiosulfate <=> Acetate + L-Cysteine + H+ + Sulfite + Oxidized thioredoxin | cytosol | 2.5.1.47, 2.5.1.49, 4.2.99.8 | WP_066094583.1 | -
Cysteine Desulfhydrase | L-Cysteine + H2O => Hydrogen sulfide + Ammonium + Pyruvate | cytosol | 4.4.1.8 | WP_066090858.1 | -
Cysteine synthase | O-Acetyl-L-serine + Hydrogen sulfide => Acetate + L-Cysteine + H+ | cytosol | 2.5.1.65 | WP_066082996.1 or WP_066091483.1 | -
Cysteine desulfurase | L-Cysteine => L-Alanine + Sulfur | cytosol | - | WP_066090377.1 | -
Cysteine synthase | O-Acetyl-L-serine + Hydrogen sulfide => Acetate + L-Cysteine | cytosol | 2.5.1.47, 2.5.1.65 | WP_066094583.1 | -
Sulfate adenyltransferase | ATP + GTP + H2O + Sulfate => Adenosine 5'-phosphosulfate + GDP + Phosphate + Diphosphate | cytosol | 2.7.7.4 | WP_066094690.1 | -
Adenylyl-sulfate kinase | Adenosine 5'-phosphosulfate + ATP => ADP + H+ + 3'-Phosphoadenylyl sulfate | cytosol | 2.7.1.25 | WP_066086485.1 or WP_066087614.1 or WP_066093624.1 | -
Phosphoadenylyl-sulfate reductase (thioredoxin) | 3'-Phosphoadenylyl sulfate + Reduced thioredoxin => 2 H+ + Adenosine 3',5'-bisphosphate + Sulfite + Oxidized thioredoxin | cytosol | 1.8.4.8 | WP_066086476.1 or WP_066090648.1 | -
3',5'-bisphosphate nucleotidase | H2O + Adenosine 3',5'-bisphosphate => AMP + Phosphate | cytosol | 3.1.3.7 | - | -
Serine O-acetyltransferase | Acetyl-CoA + L-Serine <=> O-Acetyl-L-serine + CoA | cytosol | 2.3.1.30 | WP_066089157.1 or WP_066092369.1 or WP_066094634.1 | -
O-acetyl-L-serine sulfhydrylase | O-Acetyl-L-serine + Thiosulfate => Acetate + S-Sulfo-L-cysteine | cytosol | 2.5.1.47 | WP_066086233.1 or WP_066091341.1 or WP_066094583.1 | -

Genes: WP_066086485.1, WP_066087614.1, WP_066093624.1, WP_066094583.1, WP_066090377.1, WP_066091415.1, WP_066090858.1, WP_066082996.1, WP_066091483.1, WP_066086476.1, WP_066090648.1, WP_066094690.1, WP_066089157.1, WP_066092369.1, WP_066094634.1, WP_066086233.1, WP_066091341.1

Subsystem: Cysteine Metabolism